Biotin biosynthesis in Streptomyces pratensis ATCC 33331

Class: Cofactor biosynthesis. Proteins placed by automatic annotation (unreviewed entries).

Sub-pathway: 7,8-diaminononanoate from 8-amino-7-oxononanoate (SAM route)
Step 1 of 1: adenosylmethionine--8-amino-7-oxononanoate transaminase (EC 2.6.1.62). Genes: bioA (Sfla_5602, A0A8D3WLP0)
  (8S)-8-amino-7-oxononanoate + S-adenosyl-L-methionine = S-adenosyl-4-methylsulfanyl-2-oxobutanoate + (7R,8S)-7,8-diammoniononanoate [RHEA:16861]

Sub-pathway: biotin from 7,8-diaminononanoate
Step 1 of 2: dethiobiotin synthase (EC 6.3.3.3). Genes: bioD (Sfla_5601, A0A8D3WR38)
  (7R,8S)-7,8-diammoniononanoate + CO2 + ATP = (4R,5S)-dethiobiotin + ADP + phosphate + 3 H(+) [RHEA:15805]
Step 2 of 2: biotin synthase (EC 2.8.1.6). Genes: bioB (Sfla_5603, A0A8D3WQY4)
  (4R,5S)-dethiobiotin + (sulfur carrier)-SH + 2 reduced [2Fe-2S]-[ferredoxin] + 2 S-adenosyl-L-methionine = (sulfur carrier)-H + biotin + 2 5'-deoxyadenosine + 2 L-methionine + 2 oxidized [2Fe-2S]-[ferredoxin] [RHEA:22060]
